NAD(+) biosynthesis in Helicobacter heilmannii

Class: Cofactor biosynthesis. Proteins placed by automatic annotation (unreviewed entries).

Sub-pathway: deamido-NAD(+) from nicotinate D-ribonucleotide
Step 1 of 1: nicotinate-nucleotide adenylyltransferase (EC 2.7.7.18). Genes: nadD (HHE01_03000, A0A0K2YAS0)
  nicotinate beta-D-ribonucleotide + ATP + H(+) = deamido-NAD(+) + diphosphate [RHEA:22860]

Sub-pathway: NAD(+) from deamido-NAD(+) (ammonia route)
Step 1 of 1: NAD(+) synthase (EC 6.3.1.5). Genes: nadE (HHE01_09070, A0A0K2Y4K1)
  deamido-NAD(+) + NH4(+) + ATP = AMP + diphosphate + NAD(+) + H(+) [RHEA:21188]

Not placed at a step:
Other members. Genes: HHE01_03970 (A0A0K2Y5Z5), HHE01_03980 (A0A0K2Y8X5)
